Lipoprotein biosynthesis (N-acyl transfer) in Aliidiomarina halalkaliphila

Class: Protein modification. Proteins placed by automatic annotation (unreviewed entries).

Member: apolipoprotein N-acyltransferase (EC 2.3.1.269). Genes: lnt (FM042_00685, A0A552X304)
  N-terminal S-1,2-diacyl-sn-glyceryl-L-cysteinyl-[lipoprotein] + a glycerophospholipid = N-acyl-S-1,2-diacyl-sn-glyceryl-L-cysteinyl-[lipoprotein] + a 2-acyl-sn-glycero-3-phospholipid + H(+) [RHEA:48228]
